# Protein homeostasis > proteolysis > metallopeptidase activities > aminopeptidase activities > M24-class methionyl aminopeptidase (MAP1)

Organism: Marchantia polymorpha
Source: MapMan bin assignment (PLAZA 5.0)

Genes assigned to this bin (2):
- Mapoly0013s0165
- Mapoly0056s0031

Identifier: 19.4.5.6.1
Parent bin: Protein homeostasis > proteolysis > metallopeptidase activities > aminopeptidase activities
